MapMan bin: Solute transport > carrier-mediated transport > maltose transporter (MEX)
Species: Citrus clementina
Database: MapMan bin assignment (PLAZA 5.0)
Identifier: 24.2.14
Parent bin: Solute transport > carrier-mediated transport

Genes assigned to this bin (1):
- LOC18044587 (maltose excess protein 1, chloroplastic)
